A KEGG organism pathway
Organism: Sinocyclocheilus grahami (golden-line barbel) (Eukaryotes > Animals > Fishes > Cypriniformes)
Derived from the reference map by orthology, which does not show that the pathway is active here.

Interactions and regulation (reference wiring, genes placed by orthology)
* Key: -> activation, -| inhibition, => induced expression, =| repressed expression, --- binding, -+- dissociation, ..> indirect effect, -/- lost interaction, ... state change.
* 107576888 [BCL2L11]/107585413 [BCL2L11] -| bcl2a group (bcl2a, bcl2b, bcl2l1, 107559382 [BCL2], 107590259 [BCL2], 107576469 [BCL2L1])
* bcl2a group -| baxb group (baxb, baxa, 107548291 [BAX], 107583031 [BAX], 107590365 [BAX], 107594474 [BAX])
* diablob/107582616 [DIABLO]/107588772 [DIABLO] -| xiap group (xiap, 107548174 [BIRC2_3], 107551643 [BIRC2_3], 107561284 [XIAP], 107571769 [BIRC5], 107581679 [BIRC5], 107586566 [BIRC5])
* xiap group -| casp9/107593914 [CASP9]; casp21 group (casp21, 107558111 [CASP7], 107558112 [CASP7], 107566160 [CASP7], 107579886 [CASP7], 107581558 [CASP7], 107602036 [CASP7], 107602063 [CASP7]); casp3 group (casp3, 107556843 [CASP3], 107562747 [CASP3], 107589121 [CASP3])
* casp9/107593914 [CASP9] -> casp21 group; casp3 group
* htra2-15 -| xiap group
* septin4b/107575114 [SEPT4]/107578461 [SEPT4] -| xiap group
* 107581377 [CYC]/107584771 [CYC] -> apaf1/107576429 [APAF1]
* apaf1/107576429 [APAF1] -> casp9/107593914 [CASP9]
* casp8l1 group (casp8l1, casp10, casp20, casp22, 107555445 [CASP8]) -> casp21 group
* mapk10 group (mapk10, mapk8b, mapk8a, 107548633 [JNK], 107566214 [JNK], 107584639 [JNK], 107590058 [JNK]) -> apaf1/107576429 [APAF1] (indirect effect)
* 107594456 [BIRC7_8]/107601340 [BIRC7_8] -| casp21 group

Genes
* 107576429: apoptotic protease-activating factor [K02084]
* apaf1 (107593638): apoptotic protease-activating factor 1 [K02084]
* 107548291: apoptosis regulator BAX-like [K02159]
* baxb (107548334): apoptosis regulator BAX-like [K02159]
* 107583031: apoptosis regulator BAX-like [K02159]
* 107590365: apoptosis regulator BAX-like [K02159]
* 107594474: apoptosis regulator BAX-like [K02159]
* baxa (107601305): apoptosis regulator BAX-like [K02159]
* bcl2a (107558547): apoptosis regulator Bcl-2 [K02161]
* 107559382: apoptosis regulator Bcl-2 [K02161]
* 107590259: apoptosis regulator Bcl-2 [K02161]
* bcl2b (107593762): apoptosis regulator Bcl-2 [K02161]
* 107556843: caspase-3-like isoform X1 [K02187; EC 3.4.22.56]
* casp3 (107558201): caspase-3 [K02187; EC 3.4.22.56]
* 107562747: caspase-3-like [K02187; EC 3.4.22.56]
* 107589121: caspase-3-like [K02187; EC 3.4.22.56]
* 107560558: tumor necrosis factor receptor superfamily member 16-like isoform X1 [K02583]
* 107566195: tumor necrosis factor receptor superfamily member 16-like [K02583]
* ngfra (107568444): tumor necrosis factor receptor superfamily member 16-like [K02583]
* 107569198: tumor necrosis factor receptor superfamily member 16-like isoform X1 [K02583]
* 107581538: tumor necrosis factor receptor superfamily member 16-like [K02583]
* 107596749: tumor necrosis factor receptor superfamily member 16-like [K02583]
* tnfrsf1a (107550806): tumor necrosis factor receptor superfamily member 1A-like [K03158]
* 107565829: tumor necrosis factor receptor superfamily member 1A-like isoform X1 [K03158]
* 107593391: tumor necrosis factor receptor superfamily member 1A-like isoform X1 [K03158]
* 107596732: tumor necrosis factor receptor superfamily member 1A-like [K03158]
* 107558111: caspase-3-like [K04397; EC 3.4.22.60]
* 107558112: caspase-3-like [K04397; EC 3.4.22.60]
* 107566160: caspase-7-like isoform X1 [K04397; EC 3.4.22.60]
* 107579886: caspase-7-like [K04397; EC 3.4.22.60]
* 107581558: caspase-7-like [K04397; EC 3.4.22.60]
* casp21 (107584640): caspase-3-like [K04397; EC 3.4.22.60]
* 107602036: caspase-7-like [K04397; EC 3.4.22.60]
* 107602063: caspase-7-like [K04397; EC 3.4.22.60]
* casp8l1 (107555418): caspase-8-like [K04398; EC 3.4.22.61]
* 107555445: caspase-8-like [K04398; EC 3.4.22.61]
* casp10 (107560797): caspase-8-like [K04398; EC 3.4.22.61]
* casp20 (107566313): caspase-8-like [K04398; EC 3.4.22.61]
* casp22 (107597346): caspase-8-like isoform X1 [K04398; EC 3.4.22.61]
* casp9 (107591141): caspase-9 isoform X1 [K04399; EC 3.4.22.62]
* 107593914: caspase-9-like isoform X1 [K04399; EC 3.4.22.62]
* 107548633: mitogen-activated protein kinase 8B isoform X1 [K04440; EC 2.7.11.24]
* mapk10 (107565387): mitogen-activated protein kinase 10 isoform X1 [K04440; EC 2.7.11.24]
* 107566214: mitogen-activated protein kinase 9-like isoform X1 [K04440; EC 2.7.11.24]
* mapk8b (107571265): mitogen-activated protein kinase 8 isoform X1 [K04440; EC 2.7.11.24]
* 107584639: mitogen-activated protein kinase 10-like [K04440; EC 2.7.11.24]
* mapk8a (107588610): mitogen-activated protein kinase 8B isoform X1 [K04440; EC 2.7.11.24]
* 107590058: mitogen-activated protein kinase 9-like [K04440; EC 2.7.11.24]
* bcl2l1 (107560925): bcl-2-like protein 1 [K04570]
* 107576469: bcl-2-like protein 1 [K04570]
* 107561284: E3 ubiquitin-protein ligase XIAP-like isoform X1 [K04725; EC 2.3.2.27]
* xiap (107600151): E3 ubiquitin-protein ligase XIAP-like isoform X1 [K04725; EC 2.3.2.27]
* becn1 (107571851): beclin-1 [K08334]
* htra2-15 (107582530): serine protease HTRA2, mitochondrial-like [K08669; EC 3.4.21.108]
* 107571769: baculoviral IAP repeat-containing protein 5.1-like [K08731]
* 107581679: baculoviral IAP repeat-containing protein 5.2-like [K08731]
* 107586566: baculoviral IAP repeat-containing protein 5.1-like [K08731]
* 107581377: cytochrome c [K08738]
* 107584771: cytochrome c [K08738]
* 107582616: diablo homolog, mitochondrial-like isoform X1 [K10522]
* 107588772: diablo homolog, mitochondrial-like isoform X1 [K10522]
* diablob (107589300): diablo homolog, mitochondrial-like [K10522]
* 107553750: baculoviral IAP repeat-containing protein 6-like [K10586; EC 2.3.2.23]
* 107583536: baculoviral IAP repeat-containing protein 6-like isoform X1 [K10586; EC 2.3.2.23]
* 107548174: baculoviral IAP repeat-containing protein 2-like isoform X1 [K16060]
* 107551643: baculoviral IAP repeat-containing protein 2-like isoform X1 [K16060]
* 107594456: baculoviral IAP repeat-containing protein 7-A-like [K16061]
* 107601340: baculoviral IAP repeat-containing protein 7-like isoform X1 [K16061]
* 107576888: bcl-2-like protein 11 isoform X1 [K16341]
* 107585413: bcl-2-like protein 11 isoform X1 [K16341]
* septin4b (107551279): septin-5-like isoform X1 [K16943]
* 107575114: septin-5-like isoform X1 [K16943]
* 107578461: septin-5-like [K16943]

This pathway is Apoptosis - multiple species - Sinocyclocheilus grahami (golden-line barbel).
KEGG pathway sgh04215
Class: Cellular Processes > Cell growth and death
